Starch and sucrose metabolism - Antiquaquibacter oligotrophicus
KEGG pathway aog00500
Organism: Antiquaquibacter oligotrophicus (Prokaryotes > Bacteria > Actinomycetota > Antiquaquibacter)
Derived from the reference map by orthology, which does not show that the pathway is active here.
Class: Metabolism > Carbohydrate metabolism

Trehalose biosynthesis, D-glucose-1P => trehalose (module M00565, partly present)
1. D-Glucose 1-phosphate => ADP-glucose. ATP + D-Glucose 1-phosphate <=> Diphosphate + ADP-glucose (R00948, EC 2.7.7.27). Catalysed by glucose-1-phosphate adenylyltransferase: LH407_00545.
2. ADP-glucose => Amylose. Reaction R02421. No gene is listed for this step.
3. Amylose <=> Starch (R02110, EC 2.4.1.18). Catalysed by 1,4-alpha-glucan branching enzyme: glgB (LH407_12270).
4. Starch => Maltodextrin. Starch + n H2O <=> (n+1) Maltodextrin (R11261, EC 3.2.1.68). Catalysed by isoamylase: glgX (LH407_08555), glgX (LH407_12305).
5. Maltodextrin <=> 1-alpha-D-[(1->4)-alpha-D-Glucosyl](n-1)-alpha-D-glucopyranoside (R01824, EC 5.4.99.15). Catalysed by (1->4)-alpha-D-glucan 1-alpha-D-glucosylmutase: treY (LH407_08560).
6. 1-alpha-D-[(1->4)-alpha-D-Glucosyl](n-1)-alpha-D-glucopyranoside => alpha,alpha-Trehalose. 1-alpha-D-[(1->4)-alpha-D-Glucosyl](n-1)-alpha-D-glucopyranoside + H2O <=> alpha,alpha-Trehalose + Maltodextrin (R11256, EC 3.2.1.141). Catalysed by maltooligosyltrehalose trehalohydrolase: treZ (LH407_08565).

Glycogen degradation, glycogen => glucose-6P (module M00855, partly present)
1. Starch => D-Glucose 1-phosphate. Starch + Orthophosphate <=> Amylose + D-Glucose 1-phosphate (R02111, EC 2.4.1.1). Catalysed by glycogen phosphorylase: glgP (LH407_12280).
2. D-Glucose 1-phosphate <=> D-Glucose 6-phosphate (R08639, EC 5.4.2.2). Catalysed by phosphoglucomutase: pgm (LH407_08225).

Further reactions
D-Glucose 1-phosphate => UDP-glucose. UTP + D-Glucose 1-phosphate <=> Diphosphate + UDP-glucose (R00289, EC 2.7.7.9). Catalysed by UTP--glucose-1-phosphate uridylyltransferase: galU (LH407_04145).
D-Glucose => D-Glucose 6-phosphate. ATP + D-Glucose <=> ADP + D-Glucose 6-phosphate (R00299, EC 2.7.1.2). Catalysed by glucokinase: LH407_01060, LH407_02045.
D-Glucose 6-phosphate <=> D-Fructose 6-phosphate (R00771, EC 5.3.1.9). Catalysed by glucose-6-phosphate isomerase: LH407_00465.
UDP-glucose + D-Glucose 6-phosphate => alpha,alpha'-Trehalose 6-phosphate. UDP-glucose + alpha-D-Glucose 6-phosphate <=> UDP + alpha,alpha'-Trehalose 6-phosphate (R02737, EC 2.4.1.15). Catalysed by trehalose 6-phosphate synthase: LH407_11135.
alpha,alpha'-Trehalose 6-phosphate => alpha,alpha-Trehalose. alpha,alpha'-Trehalose 6-phosphate + H2O <=> alpha,alpha-Trehalose + Orthophosphate (R02778, EC 3.1.3.12). Catalysed by trehalose 6-phosphate phosphatase: otsB (LH407_11140).
D-Glucose 1-phosphate + ADP-glucose => alpha-Maltose 1-phosphate. ADP-glucose + D-Glucose 1-phosphate <=> ADP + alpha-Maltose 1-phosphate (R11530, EC 2.4.1.342). Catalysed by alpha-maltose-1-phosphate synthase: glgA (LH407_00550).
alpha-Maltose 1-phosphate => Amylose. alpha-Maltose 1-phosphate + Amylose(n) <=> Orthophosphate + Amylose(n+2) (R09994, EC 2.4.99.16). Catalysed by starch synthase (maltosyl-transferring): LH407_12275.
Cellobiose => D-Glucose. Cellobiose + H2O <=> 2 D-Glucose (R00306, EC 3.2.1.21). Catalysed by beta-glucosidase: LH407_07820; beta-glucosidase: LH407_03495, LH407_08185, LH407_12485.
Cellodextrin => Cellobiose + D-Glucose. Cellodextrin + (n-2) H2O <=> (n-2) D-Glucose + Cellobiose (R02887, EC 3.2.1.21). Catalysed by beta-glucosidase: LH407_07820; beta-glucosidase: LH407_03495, LH407_08185, LH407_12485.
Starch <=> Dextrin + Maltose (R02112, EC 3.2.1.1). Catalysed by maltose alpha-D-glucosyltransferase / alpha-amylase: treS (LH407_00575).
Maltose => D-Glucose. Maltose + H2O <=> 2 D-Glucose (R00028, EC 3.2.1.20). Catalysed by alpha-glucosidase: LH407_09215.
Maltose <=> alpha,alpha-Trehalose (R01557, EC 5.4.99.16). Catalysed by maltose alpha-D-glucosyltransferase / alpha-amylase: treS.
Maltose => alpha-Maltose 1-phosphate. ATP + Maltose <=> ADP + alpha-Maltose 1-phosphate (R09945, EC 2.7.1.175). Catalysed by maltokinase: LH407_01980.
Maltodextrin => Maltose. Maltodextrin + H2O <=> Maltose (R11262, EC 3.2.1.1). Catalysed by maltose alpha-D-glucosyltransferase / alpha-amylase: treS.
Sucrose => D-Glucose + D-Fructose. Sucrose + H2O <=> D-Fructose + D-Glucose (R00801, EC 3.2.1.20). Catalysed by alpha-glucosidase: LH407_09215.
beta-D-Glucoside => D-Glucose. beta-D-Glucoside + H2O <=> D-Glucose + ROH (R03527, EC 3.2.1.21). Catalysed by beta-glucosidase: LH407_07820; beta-glucosidase: LH407_03495, LH407_08185, LH407_12485.
